Organism: Raphanus raphanistrum
Source: PlantRegMap
Method: promoter scan with the factor's binding motif, no further support

Genes with the motif in their promoter (2213):
RrC1387_p4, RrC37965_p1, RrC1579_p2, RrC7552_p1, RrC3134_p3, RrC1317_p2, RrC2644_p2, RrC5323_p3, RrC23243_p1, RrC2055_p7, RrC6461_p1, RrC2260_p4, RrC11580_p1, RrC9048_p1, RrC9947_p2, RrC163_p6, RrC602_p1, RrC5057_p1, RrC12434_p1, RrC23855_p1, RrC2870_p1, RrC5662_p1, RrC3475_p4, RrC1721_p6, RrC6463_p2,
RrC19701_p1, RrC5892_p3, RrC4574_p2, RrC6260_p2, RrC962_p4, RrC725_p3, RrC3180_p3, RrC214_p6, RrC6861_p4, RrC1523_p2, RrC74_p4, RrC10585_p2, RrC1099_p3, RrC30642_p1, RrC2834_p2, RrC12036_p1, RrC1198_p6, RrC11148_p3, RrC2551_p2, RrC5611_p1, RrC418_p9, RrC700_p9, RrC824_p5, RrC307_p1, RrC31010_p1,
RrC61700_p1, RrC1336_p1, RrC23567_p1, RrC884_p3, RrC647_p7, RrC19222_p1, RrC1659_p4, RrC1030_p2, RrC9752_p2, RrC1205_p1, RrC565_p6, RrC54385_p1, RrC20854_p1, RrC2440_p2, RrC654_p1, RrC9711_p2, RrC8630_p1, RrC809_p5, RrC701_p3, RrC76_p1, RrC9818_p1, RrC2237_p4, RrC435_p5, RrC22509_p1, RrC7913_p1,
RrC1082_p1, RrC18612_p1, RrC34824_p1, RrC7610_p3, RrC4939_p3, RrC1383_p5, RrC1074_p1, RrC4865_p2, RrC653_p4, RrC14975_p1, RrC24234_p1, RrC3924_p1, RrC6647_p1, RrC41194_p1, RrC2503_p1, RrC34315_p1, RrC10883_p2, RrC5799_p2, RrC11446_p1, RrC1018_p4, RrC15651_p1, RrC4137_p1, RrC12396_p2, RrC1450_p6, RrC1878_p3,
RrC2773_p2, RrC3258_p3, RrC2504_p2, RrC1168_p1, RrC10116_p1, RrC3579_p2, RrC1962_p1, RrC2580_p2, RrC2935_p4, RrC22846_p1, RrC7921_p5, RrC2093_p4, RrC15683_p1, RrC1026_p4, RrC472_p6, RrC2294_p1, RrC8196_p1, RrC2360_p1, RrC482_p2, RrC5148_p3, RrC3601_p1, RrC1095_p3, RrC11044_p1, RrC5629_p1, RrC1852_p1,
RrC13_p11, RrC5810_p1, RrC2646_p1, RrC660_p1, RrC14373_p1, RrC7311_p3, RrC2093_p3, RrC146_p9, RrC2058_p3, RrC6257_p3, RrC11426_p1, RrC3152_p4, RrC10253_p1, RrC12073_p2, RrC11320_p4, RrC14588_p1, RrC15971_p1, RrC4501_p1, RrC1049_p1, RrC2671_p4, RrC491_p5, RrC2102_p4, RrC29639_p1, RrC364_p3, RrC31159_p1,
RrC15097_p2, RrC30924_p1, RrC1534_p4, RrC12216_p1, RrC1787_p5, RrC11958_p1, RrC10630_p1, RrC2832_p4, RrC700_p1, RrC1344_p4, RrC1093_p1, RrC9696_p1, RrC19388_p1, RrC7288_p1, RrC4556_p2, RrC45208_p1, RrC4379_p3, RrC2097_p2, RrC2866_p3, RrC5561_p4, RrC57_p1, RrC1739_p5, RrC17214_p1, RrC3875_p2, RrC881_p3,
RrC1390_p3, RrC22568_p1, RrC1708_p3, RrC2381_p2, RrC497_p4, RrC20870_p1, RrC1686_p3, RrC305_p2, RrC2786_p3, RrC30486_p1, RrC2328_p1, RrC15351_p1, RrC26860_p1, RrC1563_p3, RrC1535_p2, RrC14967_p1, RrC8051_p3, RrC17316_p1, RrC4096_p3, RrC2591_p1, RrC7611_p1, RrC4408_p2, RrC931_p4, RrC1657_p3, RrC2972_p4,
RrC9188_p1, RrC193_p2, RrC546_p8, RrC6793_p1, RrC388_p2, RrC5511_p2, RrC1758_p8, RrC4660_p2, RrC102_p6, RrC8427_p2, RrC11084_p1, RrC1125_p3, RrC8080_p1, RrC10913_p2, RrC1822_p1, RrC18878_p1, RrC795_p7, RrC2903_p2, RrC522_p2, RrC16497_p1, RrC210_p7, RrC32957_p1, RrC13787_p1, RrC1369_p2, RrC71_p1,
RrC3105_p3, RrC21704_p1, RrC2001_p2, RrC2397_p4, RrC568_p2, RrC111_p10, RrC2798_p2, RrC10079_p5, RrC2332_p4, RrC15927_p1, RrC7_p8, RrC4666_p1, RrC14546_p1, RrC13851_p1, RrC5155_p2, RrC668_p1, RrC6673_p1, RrC2713_p5, RrC8449_p1, RrC21883_p1, RrC19013_p1, RrC1234_p1, RrC7798_p1, RrC8397_p2, RrC1947_p3,
RrC3198_p2, RrC2083_p2, RrC34245_p1, RrC7745_p2, RrC12884_p1, RrC8786_p2, RrC7470_p1, RrC7698_p1, RrC7133_p2, RrC1250_p1, RrC563_p2, RrC2095_p5, RrC3270_p2, RrC8736_p1, RrC17951_p2, RrC1317_p4, RrC4396_p2, RrC164_p6, RrC7182_p1, RrC17307_p1, RrC7380_p2, RrC2707_p1, RrC7220_p1, RrC3114_p3, RrC2479_p2,
RrC3430_p1, RrC34322_p1, RrC3196_p1, RrC228_p10, RrC1495_p3, RrC1836_p6, RrC10520_p1, RrC2694_p4, RrC17083_p1, RrC1884_p6, RrC7661_p2, RrC281_p8, RrC15661_p1, RrC12857_p1, RrC26217_p1, RrC5684_p1, RrC6483_p1, RrC8334_p1, RrC16480_p1, RrC10921_p1, RrC1660_p7, RrC1952_p3, RrC8983_p2, RrC2482_p3, RrC4840_p2,
RrC2228_p1, RrC13761_p1, RrC1856_p1, RrC11100_p1, RrC22317_p1, RrC1014_p2, RrC6242_p2, RrC2266_p2, RrC8813_p3, RrC15895_p2, RrC23189_p1, RrC296_p2, RrC1837_p1, RrC5988_p3, RrC916_p4, RrC493_p4, RrC13165_p2, RrC5712_p2, RrC2437_p3, RrC47211_p1, RrC1362_p5, RrC9715_p2, RrC652_p4, RrC1936_p3, RrC4289_p2,
RrC21561_p1, RrC781_p2, RrC8140_p1, RrC3646_p2, RrC8981_p1, RrC13812_p2, RrC7520_p1, RrC39795_p1, RrC10087_p2, RrC6267_p1, RrC18479_p1, RrC1940_p3, RrC1406_p2, RrC11708_p2, RrC1401_p4, RrC43_p15, RrC23385_p2, RrC5021_p1, RrC3960_p1, RrC715_p3, RrC6856_p1, RrC419_p4, RrC499_p4, RrC1818_p2, RrC14570_p1,
RrC9201_p3, RrC20561_p1, RrC28672_p1, RrC5670_p3, RrC121_p4, RrC1446_p3, RrC12687_p1, RrC117_p1, RrC921_p4, RrC9910_p1, RrC1861_p1, RrC7288_p2, RrC1152_p5, RrC1333_p5, RrC188_p7, RrC7771_p1, RrC3134_p4, RrC4871_p2, RrC2287_p1, RrC19216_p1, RrC2903_p4, RrC2773_p3, RrC6417_p1, RrC1953_p4, RrC18_p11,
RrC13129_p1, RrC10253_p2, RrC2536_p2, RrC16114_p1, RrC5312_p1, RrC5756_p4, RrC2264_p2, RrC13382_p1, RrC1124_p5, RrC402_p3, RrC11821_p2, RrC14327_p2, RrC9715_p3, RrC2661_p1, RrC1949_p1, RrC16193_p2, RrC3507_p4, RrC12789_p1, RrC21973_p1, RrC530_p5, RrC901_p5, RrC53544_p1, RrC13671_p1, RrC16491_p2, RrC2589_p2,
RrC12505_p1, RrC16966_p1, RrC8780_p1, RrC22060_p2, RrC5873_p1, RrC10583_p1, RrC370_p2, RrC49599_p1, RrC2575_p3, RrC2564_p2, RrC18090_p1, RrC1580_p4, RrC48_p2, RrC2600_p2, RrC8002_p1, RrC9_p13, RrC8911_p2, RrC2305_p1, RrC53816_p1, RrC437_p1, RrC20619_p1, RrC14458_p1, RrC15373_p1, RrC7190_p3, RrC986_p1,
RrC23969_p1, RrC3094_p2, RrC14191_p2, RrC5504_p1, RrC2482_p4, RrC8815_p2, RrC8564_p3, RrC5224_p2, RrC1_p8, RrC7857_p1, RrC5157_p2, RrC19876_p1, RrC123_p1, RrC9694_p1, RrC12402_p2, RrC12402_p1, RrC4654_p3, RrC421_p8, RrC29242_p1, RrC3379_p2, RrC18792_p1, RrC4256_p3, RrC1865_p1, RrC3600_p1, RrC246_p5,
RrC2612_p5, RrC7183_p3, RrC60054_p1, RrC20502_p1, RrC1067_p10, RrC1198_p5, RrC37525_p1, RrC13873_p1, RrC26613_p1, RrC3872_p1, RrC4676_p1, RrC1200_p5, RrC576_p3, RrC286_p9, RrC14626_p1, RrC8307_p2, RrC57253_p1, RrC1284_p7, RrC1717_p5, RrC296_p4, RrC768_p3, RrC23916_p1, RrC356_p4, RrC4270_p6, RrC3933_p2,
RrC4416_p4, RrC783_p2, RrC14207_p1, RrC705_p2, RrC13667_p1, RrC56176_p1, RrC8188_p2, RrC24569_p1, RrC4382_p5, RrC2105_p2, RrC7016_p1, RrC4040_p2, RrC9413_p1, RrC12480_p1, RrC21383_p1, RrC2418_p3, RrC18180_p1, RrC16301_p1, RrC2101_p2, RrC781_p5, RrC150_p5, RrC12656_p1, RrC32331_p1, RrC24970_p1, RrC902_p2,
RrC15928_p1, RrC18922_p1, RrC4091_p3, RrC59_p1, RrC4270_p5, RrC25730_p1, RrC14_p15, RrC760_p6, RrC11510_p1, RrC4526_p3, RrC27801_p1, RrC636_p4, RrC647_p2, RrC5839_p1, RrC22974_p1, RrC20059_p1, RrC174_p6, RrC493_p1, RrC20104_p1, RrC2736_p2, RrC4193_p1, RrC15269_p1, RrC17518_p2, RrC1543_p1, RrC4621_p1,
RrC764_p6, RrC13522_p1, RrC433_p3, RrC15687_p1, RrC5128_p3, RrC2376_p2, RrC10727_p1, RrC257_p1, RrC14779_p2, RrC671_p3, RrC6909_p1, RrC16522_p2, RrC2092_p5, RrC70_p12, RrC9317_p1, RrC768_p5, RrC6066_p1, RrC12650_p2, RrC2546_p4, RrC5350_p1, RrC628_p3, RrC16703_p1, RrC373_p1, RrC146_p2, RrC1152_p3,
RrC388_p1, RrC2592_p1, RrC21587_p1, RrC2438_p2, RrC46022_p1, RrC12511_p2, RrC3413_p2, RrC5255_p3, RrC1318_p6, RrC7730_p2, RrC36061_p1, RrC1757_p5, RrC740_p4, RrC6661_p3, RrC7_p9, RrC329_p2, RrC32129_p1, RrC1186_p2, RrC1492_p1, RrC3759_p2, RrC457_p5, RrC2188_p3, RrC1554_p1, RrC1742_p7, RrC246_p4,
RrC12690_p2, RrC19732_p1, RrC3398_p3, RrC1135_p1, RrC25316_p1, RrC24034_p1, RrC7977_p2, RrC16992_p1, RrC2254_p2, RrC4686_p1, RrC39_p11, RrC339_p6, RrC6376_p1, RrC3415_p2, RrC2024_p1, RrC19508_p1, RrC9253_p1, RrC5419_p1, RrC4899_p1, RrC216_p6, RrC4834_p4, RrC953_p3, RrC45076_p1, RrC8465_p3, RrC8150_p2,
RrC4618_p1, RrC1818_p1, RrC18_p10, RrC12033_p3, RrC2129_p3, RrC6465_p1, RrC19977_p1, RrC8207_p3, RrC49_p6, RrC7852_p4, RrC6078_p1, RrC1953_p3, RrC136_p8, RrC381_p2, RrC7921_p1, RrC12555_p1, RrC54_p5, RrC1093_p2, RrC9334_p2, RrC7582_p1, RrC917_p5, RrC721_p4, RrC9055_p3, RrC13067_p1, RrC2481_p3,
RrC651_p2, RrC5351_p1, RrC6461_p3, RrC1214_p1, RrC540_p5, RrC136_p9, RrC2776_p1, RrC163_p5, RrC1530_p1, RrC5839_p3, RrC1984_p3, RrC4934_p2, RrC12102_p1, RrC5154_p3, RrC1156_p6, RrC22251_p1, RrC12895_p1, RrC8209_p1, RrC971_p2, RrC14970_p1, RrC11186_p1, RrC36_p2, RrC11096_p1, RrC547_p3, RrC660_p7,
RrC15470_p1, RrC6454_p2, RrC3225_p1, RrC304_p3, RrC1288_p2, RrC962_p5, RrC1025_p2, RrC19433_p1, RrC3088_p2, RrC4572_p3, RrC716_p2, RrC325_p4, RrC1690_p3, RrC21263_p1, RrC10528_p1, RrC502_p5, RrC13466_p3, RrC3834_p4, RrC6574_p1, RrC22249_p2, RrC824_p6, RrC1706_p1, RrC37158_p1, RrC11491_p1, RrC720_p2,
RrC7531_p2, RrC8494_p2, RrC69_p5, RrC3173_p5, RrC8075_p2, RrC345_p10, RrC1548_p4, RrC428_p6, RrC377_p9, RrC4465_p2, RrC34307_p1, RrC499_p8, RrC240_p3, RrC2001_p5, RrC13900_p1, RrC1585_p3, RrC2204_p2, RrC25592_p1, RrC807_p1, RrC54_p8, RrC48_p16, RrC17411_p1, RrC418_p1, RrC7336_p1, RrC14882_p3,
RrC315_p8, RrC7783_p2, RrC4065_p1, RrC15786_p1, RrC7169_p1, RrC3581_p4, RrC4102_p2, RrC793_p2, RrC24904_p1, RrC6876_p3, RrC33340_p1, RrC875_p5, RrC4812_p3, RrC15765_p2, RrC1799_p1, RrC8329_p1, RrC1149_p2, RrC1351_p6, RrC13554_p1, RrC13481_p1, RrC126_p5, RrC713_p6, RrC28612_p1, RrC841_p4, RrC7031_p1,
RrC2373_p3, RrC17834_p1, RrC1950_p2, RrC2394_p1, RrC2088_p1, RrC7631_p2, RrC2249_p1, RrC21220_p1, RrC7128_p1, RrC17244_p1, RrC59_p7, RrC3809_p4, RrC11750_p1, RrC1445_p2, RrC654_p4, RrC31679_p1, RrC38_p14, RrC6394_p1, RrC9682_p2, RrC4817_p3, RrC8531_p1, RrC4000_p1, RrC4304_p3, RrC1183_p3, RrC738_p6,
RrC421_p9, RrC2848_p3, RrC2046_p1, RrC5457_p1, RrC4395_p5, RrC4103_p1, RrC209_p4, RrC8315_p1, RrC12761_p3, RrC27963_p1, RrC3388_p1, RrC6610_p1, RrC199_p11, RrC22377_p1, RrC7837_p2, RrC10194_p2, RrC1887_p1, RrC1431_p3, RrC13267_p1, RrC4945_p2, RrC3823_p2, RrC7812_p1, RrC54_p2, RrC1101_p2, RrC1104_p2,
RrC4346_p3, RrC1427_p1, RrC9201_p2, RrC29602_p1, RrC9102_p3, RrC554_p7, RrC5585_p3, RrC23642_p1, RrC288_p9, RrC23940_p1, RrC6691_p2, RrC729_p3, RrC1660_p5, RrC946_p3, RrC24_p4, RrC7452_p1, RrC46259_p1, RrC14652_p1, RrC48_p3, RrC7472_p2, RrC17821_p2, RrC5440_p3, RrC948_p2, RrC16705_p2, RrC126_p1,
RrC1236_p2, RrC17195_p1, RrC4760_p2, RrC8226_p1, RrC1887_p4, RrC7996_p1, RrC5374_p1, RrC2674_p2, RrC1710_p5, RrC272_p2, RrC1789_p1, RrC7114_p2, RrC4934_p1, RrC6857_p1, RrC908_p8, RrC9086_p2, RrC2076_p2, RrC2935_p3, RrC249_p2, RrC12428_p1, RrC3096_p2, RrC14127_p2, RrC17150_p1, RrC22933_p1, RrC1022_p1,
RrC23_p11, RrC9368_p2, RrC7008_p1, RrC216_p2, RrC1849_p4, RrC15_p15, RrC5793_p3, RrC1529_p3, RrC4628_p3, RrC89_p7, RrC47_p10, RrC4109_p2, RrC7274_p1, RrC110_p4, RrC966_p5, RrC1539_p4, RrC1316_p3, RrC14200_p1, RrC8_p12, RrC13658_p1, RrC724_p4, RrC1729_p3, RrC3603_p2, RrC9385_p1, RrC2983_p1,
RrC19007_p1, RrC1489_p2, RrC3718_p3, RrC16491_p1, RrC38_p7, RrC6940_p3, RrC1479_p1, RrC3305_p3, RrC7770_p3, RrC23589_p1, RrC854_p7, RrC3920_p5, RrC2141_p3, RrC1087_p3, RrC5130_p1, RrC21279_p1, RrC802_p2, RrC1095_p1, RrC1184_p3, RrC4613_p2, RrC11332_p1, RrC1791_p3, RrC754_p8, RrC7781_p1, RrC662_p5,
RrC5645_p2, RrC30817_p1, RrC272_p6, RrC18516_p1, RrC6604_p2, RrC3100_p6, RrC2031_p3, RrC3758_p2, RrC6840_p3, RrC13701_p1, RrC34630_p1, RrC2269_p2, RrC947_p4, RrC38572_p1, RrC903_p4, RrC9362_p1, RrC3086_p2, RrC9124_p2, RrC517_p2, RrC15458_p1, RrC7014_p1, RrC4558_p3, RrC9622_p2, RrC8259_p1, RrC4356_p1,
RrC15748_p2, RrC21948_p1, RrC55_p4, RrC3540_p2, RrC5303_p2, RrC9169_p1, RrC7589_p2, RrC327_p5, RrC836_p7, RrC8168_p2, RrC4_p1, RrC538_p6, RrC19078_p1, RrC15304_p2, RrC4847_p2, RrC5941_p3, RrC1672_p2, RrC106_p2, RrC811_p5, RrC4974_p1, RrC9528_p3, RrC14960_p1, RrC2262_p2, RrC24691_p1, RrC159_p4,
RrC1366_p4, RrC9502_p1, RrC38_p11, RrC321_p4, RrC4732_p1, RrC1795_p4, RrC852_p7, RrC699_p4, RrC3668_p2, RrC823_p5, RrC8_p13, RrC3106_p1, RrC1477_p1, RrC617_p2, RrC2458_p6, RrC3618_p2, RrC1117_p4, RrC21691_p1, RrC26605_p1, RrC13268_p1, RrC8686_p1, RrC23369_p1, RrC5599_p1, RrC1768_p3, RrC1739_p4,
RrC125_p1, RrC16083_p1, RrC13378_p1, RrC24124_p1, RrC3253_p4, RrC1148_p7, RrC8663_p2, RrC28007_p1, RrC7918_p1, RrC5995_p1, RrC27421_p1, RrC8653_p1, RrC6004_p1, RrC13538_p1, RrC12510_p3, RrC5710_p1, RrC16837_p2, RrC648_p8, RrC305_p5, RrC16521_p1, RrC4719_p1, RrC12333_p2, RrC1635_p2, RrC28373_p1, RrC397_p4,
RrC2108_p2, RrC7046_p1, RrC354_p3, RrC57_p6, RrC5408_p2, RrC11084_p2, RrC16341_p2, RrC3128_p1, RrC12614_p1, RrC3308_p2, RrC22894_p1, RrC24199_p1, RrC5656_p2, RrC7357_p1, RrC1402_p4, RrC1119_p1, RrC27312_p1, RrC685_p6, RrC1244_p3, RrC174_p7, RrC33619_p1, RrC809_p3, RrC2142_p2, RrC36720_p1, RrC5066_p1,
RrC13679_p1, RrC15910_p1, RrC19320_p1, RrC456_p7, RrC2117_p2, RrC2832_p1, RrC21350_p1, RrC275_p1, RrC18868_p1, RrC1508_p4, RrC9527_p1, RrC5128_p2, RrC187_p6, RrC7573_p1, RrC3956_p3, RrC1591_p1, RrC2829_p3, RrC3133_p1, RrC4595_p1, RrC10654_p3, RrC8806_p3, RrC5350_p2, RrC5857_p1, RrC5747_p2, RrC17697_p2,
RrC4252_p2, RrC17816_p2, RrC6065_p2, RrC4780_p1, RrC614_p9, RrC17005_p1, RrC19905_p1, RrC22858_p1, RrC6369_p2, RrC1190_p2, RrC17113_p1, RrC2245_p1, RrC6947_p3, RrC4236_p4, RrC6261_p2, RrC7919_p1, RrC291_p4, RrC15723_p1, RrC1806_p2, RrC4846_p5, RrC1397_p4, RrC12117_p1, RrC377_p10, RrC29517_p1, RrC5440_p2,
RrC658_p3, RrC8051_p2, RrC14741_p2, RrC2818_p2, RrC1003_p7, RrC15241_p1, RrC3058_p1, RrC14505_p1, RrC863_p2, RrC14090_p1, RrC1883_p2, RrC8823_p2, RrC5259_p3, RrC1988_p4, RrC1030_p4, RrC2904_p1, RrC28178_p1, RrC731_p4, RrC14774_p1, RrC1029_p2, RrC3557_p2, RrC19442_p1, RrC26219_p1, RrC4840_p1, RrC12217_p2,
RrC10125_p1, RrC854_p4, RrC1217_p5, RrC7941_p3, RrC901_p1, RrC5768_p1, RrC1311_p3, RrC2389_p1, RrC1364_p1, RrC500_p6, RrC23970_p1, RrC1948_p2, RrC5582_p1, RrC168_p10, RrC296_p5, RrC538_p4, RrC12488_p1, RrC2125_p4, RrC1165_p6, RrC10347_p1, RrC48_p17, RrC10626_p2, RrC215_p1, RrC892_p1, RrC5508_p1,
RrC859_p3, RrC5135_p2, RrC3720_p2, RrC1549_p4, RrC2075_p5, RrC1905_p2, RrC7358_p2, RrC176_p9, RrC137_p9, RrC30624_p1, RrC9552_p1, RrC1412_p3, RrC3770_p1, RrC1389_p3, RrC10345_p1, RrC43086_p1, RrC157_p2, RrC6734_p3, RrC4724_p3, RrC9585_p1, RrC1355_p4, RrC1359_p2, RrC1933_p3, RrC2378_p4, RrC13_p10,
RrC6478_p2, RrC312_p4, RrC577_p3, RrC7_p13, RrC1852_p7, RrC8231_p1, RrC3861_p2, RrC1499_p1, RrC20897_p1, RrC18953_p1, RrC533_p3, RrC24347_p1, RrC4755_p1, RrC70_p4, RrC20376_p1, RrC1662_p3, RrC283_p8, RrC7717_p1, RrC30783_p1, RrC31098_p1, RrC87_p16, RrC173_p12, RrC622_p2, RrC1909_p1, RrC7482_p1,
RrC2196_p2, RrC12439_p1, RrC685_p7, RrC1025_p3, RrC3487_p2, RrC13789_p1, RrC35638_p1, RrC9136_p1, RrC41836_p1, RrC4279_p3, RrC3690_p2, RrC92_p4, RrC5024_p1, RrC3312_p1, RrC1228_p4, RrC1018_p2, RrC4122_p3, RrC3195_p1, RrC806_p3, RrC2053_p3, RrC584_p7, RrC299_p3, RrC34301_p1, RrC313_p12, RrC4664_p1,
RrC1435_p4, RrC7525_p2, RrC131_p8, RrC14948_p1, RrC13641_p1, RrC15565_p1, RrC38805_p1, RrC396_p11, RrC7358_p1, RrC19479_p1, RrC6102_p4, RrC2137_p3, RrC19_p6, RrC1310_p6, RrC951_p5, RrC3101_p4, RrC2138_p1, RrC9235_p1, RrC3962_p2, RrC3771_p3, RrC12230_p1, RrC25365_p1, RrC8735_p2, RrC5877_p1, RrC8890_p2,
RrC8231_p3, RrC10551_p1, RrC13229_p1, RrC801_p4, RrC2131_p1, RrC20593_p1, RrC6098_p2, RrC1254_p1, RrC4063_p2, RrC6805_p1, RrC1497_p1, RrC1384_p2, RrC39386_p1, RrC174_p4, RrC21438_p1, RrC2157_p3, RrC4651_p1, RrC2321_p5, RrC7228_p2, RrC20718_p2, RrC544_p6, RrC721_p3, RrC6374_p1, RrC18984_p2, RrC5179_p3,
RrC416_p3, RrC1818_p3, RrC17860_p1, RrC12745_p1, RrC5022_p2, RrC689_p6, RrC2430_p2, RrC2273_p1, RrC16490_p1, RrC157_p1, RrC16130_p1, RrC22350_p1, RrC33983_p1, RrC9024_p1, RrC7651_p1, RrC1783_p2, RrC3693_p3, RrC12477_p1, RrC21753_p1, RrC5811_p1, RrC17325_p2, RrC2155_p1, RrC345_p2, RrC16073_p1, RrC23803_p1,
RrC3540_p3, RrC16884_p1, RrC2075_p1, RrC63320_p1, RrC7019_p1, RrC12106_p2, RrC1371_p3, RrC5224_p3, RrC28165_p1, RrC5199_p2, RrC17714_p2, RrC23904_p1, RrC425_p10, RrC807_p2, RrC4723_p2, RrC1584_p3, RrC2494_p1, RrC40156_p1, RrC3449_p3, RrC7796_p1, RrC4449_p1, RrC9234_p1, RrC1128_p6, RrC87_p13, RrC6382_p1,
RrC623_p5, RrC2335_p3, RrC213_p6, RrC9365_p1, RrC8776_p1, RrC1609_p6, RrC5975_p2, RrC228_p11, RrC6545_p1, RrC4194_p1, RrC11914_p1, RrC10087_p1, RrC116_p6, RrC294_p1, RrC283_p5, RrC9653_p1, RrC7962_p1, RrC7886_p1, RrC283_p9, RrC555_p1, RrC25231_p1, RrC606_p8, RrC9_p7, RrC8512_p2, RrC4910_p3,
RrC2061_p1, RrC8748_p1, RrC6508_p4, RrC8594_p1, RrC1749_p1, RrC81_p3, RrC2383_p2, RrC2146_p1, RrC4553_p1, RrC1956_p6, RrC5139_p1, RrC688_p1, RrC13121_p1, RrC283_p7, RrC7567_p2, RrC7683_p2, RrC1313_p4, RrC1356_p2, RrC18674_p1, RrC1778_p1, RrC9145_p1, RrC2713_p6, RrC2576_p1, RrC5998_p2, RrC3984_p1,
RrC22_p2, RrC11530_p2, RrC4924_p5, RrC13606_p1, RrC4505_p2, RrC1192_p4, RrC286_p8, RrC11800_p1, RrC8204_p1, RrC7028_p2, RrC9903_p2, RrC1_p24, RrC16931_p1, RrC776_p5, RrC6259_p2, RrC3548_p1, RrC20098_p1, RrC16149_p1, RrC1159_p3, RrC1033_p1, RrC881_p5, RrC3036_p2, RrC345_p6, RrC909_p3, RrC126_p7,
RrC1990_p1, RrC5028_p1, RrC2877_p1, RrC1605_p5, RrC44_p9, RrC755_p4, RrC912_p4, RrC35266_p1, RrC777_p4, RrC5196_p1, RrC16446_p2, RrC2306_p1, RrC6848_p2, RrC909_p2, RrC30333_p1, RrC1364_p5, RrC909_p1, RrC17922_p1, RrC8224_p1, RrC492_p10, RrC12641_p1, RrC2671_p3, RrC8258_p1, RrC5935_p2, RrC30046_p1,
RrC176_p10, RrC210_p12, RrC10847_p1, RrC3785_p2, RrC1574_p3, RrC12283_p3, RrC7556_p1, RrC364_p4, RrC77_p11, RrC899_p2, RrC2461_p4, RrC14882_p2, RrC6146_p3, RrC17019_p1, RrC2582_p2, RrC14993_p1, RrC6814_p1, RrC15031_p2, RrC291_p3, RrC25463_p1, RrC1357_p2, RrC1633_p3, RrC13510_p1, RrC1113_p4, RrC16048_p1,
RrC3474_p1, RrC7981_p1, RrC1030_p1, RrC1926_p2, RrC18221_p1, RrC11541_p2, RrC23764_p1, RrC307_p8, RrC4488_p2, RrC4909_p2, RrC2003_p3, RrC6409_p3, RrC3288_p3, RrC2615_p3, RrC1531_p6, RrC15787_p1, RrC21540_p1, RrC83_p12, RrC12540_p2, RrC798_p6, RrC16758_p2, RrC14309_p1, RrC1448_p1, RrC10244_p1, RrC3338_p3,
RrC1044_p2, RrC829_p1, RrC1837_p2, RrC3475_p5, RrC793_p6, RrC1171_p1, RrC15406_p1, RrC4968_p2, RrC82_p3, RrC4939_p2, RrC314_p10, RrC1642_p2, RrC31026_p1, RrC7671_p1, RrC2146_p5, RrC10265_p1, RrC858_p2, RrC4717_p2, RrC5837_p3, RrC1092_p2, RrC4958_p5, RrC4758_p2, RrC6105_p1, RrC21645_p1, RrC7467_p2,
RrC1267_p1, RrC1739_p3, RrC455_p8, RrC1886_p1, RrC2766_p2, RrC7351_p1, RrC1020_p2, RrC9558_p1, RrC4594_p1, RrC6928_p2, RrC21256_p2, RrC11742_p1, RrC202_p1, RrC16464_p1, RrC3373_p1, RrC125_p4, RrC36054_p1, RrC2172_p3, RrC1280_p5, RrC4069_p2, RrC330_p2, RrC21317_p1, RrC11311_p1, RrC9262_p2, RrC918_p4,
RrC16243_p1, RrC7100_p2, RrC12199_p2, RrC9774_p2, RrC1005_p2, RrC2993_p2, RrC8914_p2, RrC6518_p1, RrC32558_p1, RrC2687_p2, RrC14115_p1, RrC2331_p1, RrC20255_p1, RrC21561_p2, RrC3624_p4, RrC4029_p4, RrC2090_p4, RrC259_p4, RrC114_p3, RrC397_p5, RrC1105_p2, RrC29285_p1, RrC29481_p1, RrC530_p1, RrC6106_p2,
RrC27713_p1, RrC11388_p1, RrC9085_p2, RrC2785_p1, RrC19386_p1, RrC1955_p1, RrC4549_p2, RrC1444_p2, RrC3356_p3, RrC1415_p3, RrC5590_p3, RrC2531_p4, RrC687_p4, RrC26547_p1, RrC869_p1, RrC33973_p1, RrC6634_p1, RrC683_p1, RrC5874_p1, RrC17194_p1, RrC21376_p1, RrC7817_p1, RrC10040_p3, RrC17717_p1, RrC2779_p2,
RrC3183_p1, RrC9573_p1, RrC5237_p1, RrC14656_p1, RrC8249_p2, RrC19662_p1, RrC9552_p2, RrC4573_p1, RrC11_p9, RrC6880_p2, RrC11947_p2, RrC8905_p2, RrC1886_p6, RrC14287_p2, RrC7898_p1, RrC465_p7, RrC2895_p1, RrC23848_p1, RrC958_p1, RrC1930_p5, RrC2393_p5, RrC199_p15, RrC5793_p2, RrC844_p5, RrC9176_p1,
RrC23368_p1, RrC6849_p3, RrC10342_p1, RrC5482_p3, RrC1472_p4, RrC171_p4, RrC2490_p1, RrC1957_p6, RrC42588_p1, RrC1931_p1, RrC801_p6, RrC198_p10, RrC4663_p5, RrC1539_p5, RrC110_p12, RrC11614_p1, RrC6308_p2, RrC5804_p3, RrC1412_p2, RrC4766_p4, RrC1083_p1, RrC862_p5, RrC6560_p1, RrC7189_p1, RrC5306_p2,
RrC787_p7, RrC19606_p1, RrC25521_p1, RrC11958_p2, RrC25625_p1, RrC199_p10, RrC17849_p2, RrC8937_p1, RrC1635_p7, RrC138_p2, RrC7317_p2, RrC2137_p4, RrC12336_p2, RrC9908_p2, RrC93_p6, RrC7765_p3, RrC17074_p1, RrC1184_p4, RrC24707_p1, RrC1756_p1, RrC3400_p1, RrC281_p9, RrC12960_p1, RrC111_p3, RrC4896_p1,
RrC168_p2, RrC1334_p7, RrC8678_p2, RrC22908_p1, RrC616_p1, RrC4761_p3, RrC9588_p1, RrC22408_p1, RrC1815_p5, RrC1243_p2, RrC273_p4, RrC9770_p3, RrC5783_p1, RrC16475_p2, RrC12700_p1, RrC9312_p1, RrC3554_p1, RrC6230_p2, RrC4161_p2, RrC12245_p2, RrC4447_p2, RrC181_p5, RrC223_p1, RrC62919_p1, RrC3771_p1,
RrC2249_p3, RrC13509_p3, RrC637_p3, RrC14969_p1, RrC349_p2, RrC792_p3, RrC4306_p1, RrC1007_p4, RrC13239_p1, RrC5744_p1, RrC27448_p1, RrC9294_p1, RrC22249_p1, RrC2148_p2, RrC3775_p3, RrC6833_p1, RrC2832_p2, RrC8323_p2, RrC1476_p2, RrC1885_p1, RrC448_p8, RrC600_p6, RrC1097_p3, RrC2600_p6, RrC14034_p1,
RrC1599_p5, RrC565_p7, RrC1071_p2, RrC2395_p4, RrC9847_p1, RrC4483_p4, RrC7303_p1, RrC5510_p3, RrC8114_p1, RrC14186_p3, RrC7704_p2, RrC17138_p2, RrC13891_p1, RrC9205_p3, RrC610_p2, RrC8824_p2, RrC4712_p1, RrC2241_p4, RrC16312_p1, RrC353_p10, RrC840_p1, RrC1095_p4, RrC6877_p1, RrC6441_p2, RrC597_p4,
RrC9602_p1, RrC1147_p2, RrC1_p16, RrC4797_p1, RrC1342_p6, RrC1537_p1, RrC12210_p1, RrC36415_p1, RrC40946_p1, RrC15340_p1, RrC807_p3, RrC523_p4, RrC9775_p2, RrC852_p5, RrC1455_p1, RrC10101_p1, RrC1137_p2, RrC1093_p3, RrC33_p9, RrC2140_p2, RrC949_p6, RrC28388_p1, RrC63970_p1, RrC440_p3, RrC919_p3,
RrC2903_p3, RrC10993_p1, RrC886_p3, RrC3733_p2, RrC195_p1, RrC250_p3, RrC14880_p1, RrC4131_p2, RrC4885_p3, RrC2181_p6, RrC6468_p1, RrC976_p2, RrC10348_p1, RrC29151_p1, RrC4949_p3, RrC4072_p2, RrC11043_p2, RrC14026_p1, RrC173_p2, RrC94_p5, RrC21301_p2, RrC689_p1, RrC2746_p2, RrC33142_p1, RrC1981_p5,
RrC4195_p6, RrC3062_p3, RrC1174_p3, RrC4958_p3, RrC622_p4, RrC6357_p1, RrC305_p6, RrC1145_p2, RrC4700_p2, RrC1731_p3, RrC16696_p1, RrC20018_p1, RrC6325_p3, RrC1560_p2, RrC8247_p3, RrC14827_p2, RrC9389_p1, RrC7736_p1, RrC24713_p1, RrC4157_p2, RrC54374_p1, RrC10398_p1, RrC6642_p3, RrC4184_p2, RrC22732_p1,
RrC862_p1, RrC826_p5, RrC2199_p1, RrC938_p6, RrC3914_p1, RrC6409_p2, RrC28584_p1, RrC8111_p1, RrC23075_p1, RrC18998_p1, RrC11302_p1, RrC1620_p4, RrC2339_p2, RrC15209_p1, RrC2819_p4, RrC38184_p1, RrC124_p1, RrC5401_p3, RrC3096_p1, RrC9883_p1, RrC6751_p2, RrC15555_p1, RrC5235_p3, RrC1026_p3, RrC3705_p1,
RrC1897_p5, RrC36386_p1, RrC9568_p1, RrC8332_p1, RrC352_p6, RrC1148_p4, RrC7899_p1, RrC4824_p1, RrC3630_p1, RrC6979_p1, RrC2823_p4, RrC12512_p1, RrC1854_p4, RrC10708_p1, RrC1333_p6, RrC2212_p1, RrC80_p14, RrC7958_p3, RrC1950_p3, RrC8629_p3, RrC1605_p4, RrC19125_p1, RrC860_p3, RrC10753_p1, RrC289_p7,
RrC4845_p1, RrC2432_p1, RrC2190_p4, RrC3790_p2, RrC6470_p2, RrC10490_p1, RrC16578_p1, RrC6269_p1, RrC62_p6, RrC14990_p2, RrC2964_p2, RrC26513_p1, RrC3508_p2, RrC15422_p1, RrC10585_p1, RrC19996_p1, RrC3359_p1, RrC5966_p1, RrC234_p6, RrC2593_p3, RrC13376_p1, RrC1490_p5, RrC23120_p1, RrC9598_p1, RrC4967_p3,
RrC5315_p4, RrC6334_p4, RrC908_p5, RrC3681_p2, RrC4526_p2, RrC9429_p2, RrC16325_p1, RrC5050_p1, RrC130_p4, RrC7034_p4, RrC14441_p1, RrC3135_p3, RrC7781_p3, RrC2282_p4, RrC2520_p3, RrC3752_p4, RrC14072_p1, RrC12757_p3, RrC7248_p2, RrC9136_p2, RrC908_p6, RrC538_p7, RrC390_p8, RrC365_p7, RrC3203_p2,
RrC31677_p1, RrC135_p5, RrC14786_p1, RrC546_p1, RrC616_p4, RrC6076_p2, RrC3695_p1, RrC15143_p1, RrC26108_p1, RrC11528_p1, RrC6720_p2, RrC25018_p1, RrC6734_p2, RrC13149_p2, RrC466_p1, RrC6107_p3, RrC16209_p1, RrC13064_p2, RrC5510_p2, RrC1432_p5, RrC1605_p2, RrC20059_p2, RrC40739_p1, RrC2531_p3, RrC12390_p1,
RrC376_p4, RrC3802_p1, RrC12742_p1, RrC270_p3, RrC842_p10, RrC158_p6, RrC16076_p1, RrC2287_p4, RrC25478_p1, RrC10637_p1, RrC1039_p4, RrC8065_p2, RrC2972_p5, RrC1822_p3, RrC7679_p1, RrC10462_p1, RrC2184_p1, RrC6263_p1, RrC1046_p5, RrC3512_p2, RrC6010_p2, RrC5370_p3, RrC4332_p3, RrC10770_p1, RrC4774_p1,
RrC3906_p3, RrC5087_p1, RrC4694_p1, RrC10803_p1, RrC7996_p3, RrC1707_p2, RrC2416_p1, RrC27014_p1, RrC8307_p1, RrC3333_p3, RrC7765_p1, RrC14358_p1, RrC38730_p1, RrC3094_p3, RrC2688_p2, RrC26519_p1, RrC1390_p2, RrC37349_p1, RrC19684_p1, RrC6965_p2, RrC3162_p1, RrC1051_p5, RrC1650_p3, RrC7213_p1, RrC29_p12,
RrC11777_p1, RrC31936_p1, RrC10133_p1, RrC2102_p3, RrC5999_p1, RrC1195_p1, RrC5379_p3, RrC4695_p1, RrC482_p4, RrC1508_p1, RrC17675_p1, RrC694_p2, RrC158_p5, RrC1196_p4, RrC16999_p1, RrC2506_p1, RrC1829_p3, RrC11431_p1, RrC159_p12, RrC5302_p1, RrC41404_p1, RrC1544_p5, RrC16479_p2, RrC1967_p3, RrC18135_p1,
RrC3988_p1, RrC9262_p4, RrC32308_p1, RrC3093_p2, RrC4414_p1, RrC1340_p5, RrC457_p6, RrC576_p2, RrC6657_p2, RrC964_p1, RrC11210_p2, RrC13538_p2, RrC8892_p1, RrC10390_p1, RrC28266_p2, RrC10009_p1, RrC64_p6, RrC34053_p1, RrC6637_p1, RrC523_p5, RrC12803_p2, RrC15095_p1, RrC357_p6, RrC18302_p1, RrC506_p7,
RrC27289_p1, RrC3733_p1, RrC3913_p1, RrC15646_p1, RrC128_p3, RrC3704_p3, RrC42_p4, RrC5814_p1, RrC1805_p4, RrC4267_p1, RrC4_p22, RrC686_p9, RrC1044_p1, RrC2976_p2, RrC10305_p1, RrC1037_p5, RrC451_p4, RrC6265_p1, RrC2447_p1, RrC40097_p1, RrC1583_p3, RrC308_p7, RrC21319_p1, RrC19120_p1, RrC292_p5,
RrC19087_p1, RrC2857_p4, RrC44_p3, RrC2899_p4, RrC11712_p1, RrC2796_p2, RrC34_p13, RrC2260_p1, RrC1206_p4, RrC5762_p1, RrC66_p5, RrC8574_p1, RrC5135_p3, RrC567_p4, RrC32101_p1, RrC2215_p3, RrC1173_p2, RrC8434_p2, RrC6186_p2, RrC3519_p2, RrC8000_p1, RrC23186_p2, RrC4397_p1, RrC249_p9, RrC14285_p1,
RrC10350_p1, RrC7138_p1, RrC2962_p1, RrC3435_p2, RrC5148_p2, RrC525_p8, RrC19224_p1, RrC127_p3, RrC7312_p1, RrC4193_p3, RrC1092_p3, RrC12540_p1, RrC6798_p4, RrC1352_p2, RrC344_p8, RrC439_p5, RrC12665_p1, RrC4029_p1, RrC1302_p5, RrC33177_p1, RrC645_p1, RrC142_p8, RrC7281_p1, RrC16292_p1, RrC5429_p2,
RrC3846_p2, RrC2964_p3, RrC584_p10, RrC458_p6, RrC3973_p1, RrC19395_p2, RrC360_p1, RrC18862_p1, RrC7181_p1, RrC13205_p1, RrC2556_p1, RrC111_p1, RrC2950_p4, RrC37_p9, RrC2083_p3, RrC393_p4, RrC9906_p2, RrC18955_p1, RrC258_p3, RrC1911_p5, RrC34190_p1, RrC1206_p2, RrC10679_p1, RrC8561_p2, RrC1067_p5,
RrC128_p5, RrC16450_p1, RrC1717_p4, RrC6244_p1, RrC3615_p1, RrC13242_p1, RrC7121_p2, RrC4847_p1, RrC9301_p2, RrC17964_p1, RrC12298_p2, RrC835_p2, RrC7304_p2, RrC13664_p1, RrC1514_p4, RrC3939_p1, RrC2864_p2, RrC9627_p1, RrC7_p15, RrC8663_p1, RrC27472_p1, RrC7976_p1, RrC4766_p3, RrC2604_p3, RrC17802_p1,
RrC12181_p1, RrC122_p4, RrC378_p8, RrC11530_p1, RrC1522_p1, RrC5980_p1, RrC3334_p1, RrC7555_p1, RrC5365_p1, RrC6051_p4, RrC527_p2, RrC958_p6, RrC6413_p2, RrC4210_p1, RrC6830_p1, RrC978_p3, RrC14140_p1, RrC213_p3, RrC7148_p2, RrC580_p2, RrC1852_p2, RrC425_p6, RrC1167_p2, RrC320_p4, RrC4979_p1,
RrC3946_p2, RrC4505_p4, RrC2924_p3, RrC323_p3, RrC2723_p1, RrC4643_p1, RrC23600_p1, RrC83_p5, RrC11277_p1, RrC1413_p3, RrC1326_p2, RrC6670_p1, RrC5221_p2, RrC2067_p2, RrC391_p7, RrC907_p3, RrC48312_p1, RrC5322_p2, RrC6160_p2, RrC430_p4, RrC1336_p2, RrC2183_p1, RrC25570_p1, RrC6051_p3, RrC5400_p3,
RrC3866_p1, RrC7873_p1, RrC2632_p3, RrC2036_p2, RrC14432_p2, RrC7030_p1, RrC11248_p1, RrC22162_p1, RrC5598_p4, RrC18310_p1, RrC438_p5, RrC24395_p1, RrC4001_p1, RrC6454_p3, RrC9398_p1, RrC23147_p1, RrC21781_p1, RrC1055_p1, RrC1722_p2, RrC1117_p1, RrC7127_p2, RrC3715_p4, RrC38_p15, RrC24021_p2, RrC313_p11,
RrC641_p4, RrC671_p2, RrC9701_p1, RrC6723_p1, RrC1489_p1, RrC284_p3, RrC21122_p1, RrC595_p6, RrC5680_p1, RrC189_p3, RrC1038_p5, RrC4199_p3, RrC18081_p1, RrC11971_p1, RrC5521_p3, RrC1088_p5, RrC246_p2, RrC6188_p1, RrC5464_p1, RrC8634_p1, RrC1835_p1, RrC962_p3, RrC3774_p1, RrC35913_p1, RrC1206_p3,
RrC1281_p4, RrC3353_p1, RrC5944_p1, RrC417_p7, RrC6347_p1, RrC5424_p1, RrC68_p1, RrC2537_p4, RrC15452_p2, RrC2903_p1, RrC4995_p1, RrC1050_p4, RrC229_p1

Regulon: RrC4304_p1 targets
